A KEGG organism pathway
Organism: Sporosarcina jeotgali (Prokaryotes > Bacteria > Bacilli > Sporosarcina)
Derived from the reference map by orthology, which does not show that the pathway is active here.
Only part of this genome's gene assignments is listed here.

Reaction sequence 1 (genes listed for only part of it)
(1) L-Aspartate => Iminoaspartate. L-Aspartate + NAD+ <=> Iminoaspartate + NADH + H+ (R07410, EC 1.4.1.21). Catalysed by aspartate dehydrogenase: nadX (PGH26_12170). Alternatively: L-Aspartate + NADP+ <=> Iminoaspartate + NADPH + H+ (R07407, EC 1.4.1.21). Catalysed by aspartate dehydrogenase: nadX.
(2) Iminoaspartate => Quinolinate. Reaction R04292.
(3) Quinolinate => Nicotinate D-ribonucleotide. Reaction R03348.
(4) Nicotinate D-ribonucleotide <=> Deamino-NAD+. ATP + Nicotinate D-ribonucleotide <=> Diphosphate + Deamino-NAD+ (R03005, EC 2.7.7.18). Catalysed by nicotinate-nucleotide adenylyltransferase: PGH26_06020.
(5) Deamino-NAD+ => NAD+. ATP + Deamino-NAD+ + Ammonia <=> AMP + Diphosphate + NAD+ (R00189, EC 6.3.1.5). Catalysed by NAD+ synthase: nadE (PGH26_12760).

Further reactions
Nicotinate D-ribonucleoside <=> Nicotinate. Nicotinate D-ribonucleoside + Orthophosphate <=> Nicotinate + alpha-D-Ribose 1-phosphate + H+ (R02295, EC 2.4.2.1). Catalysed by purine-nucleoside phosphorylase: deoD (PGH26_07945).
Nicotinamide D-ribonucleotide <=> NAD+. ATP + Nicotinamide D-ribonucleotide <=> Diphosphate + NAD+ (R00137, EC 2.7.7.18). Catalysed by nicotinate-nucleotide adenylyltransferase: PGH26_06020.
Nicotinamide-beta-riboside <=> Nicotinamide. Nicotinamide-beta-riboside + Orthophosphate <=> Nicotinamide + alpha-D-Ribose 1-phosphate (R02294, EC 2.4.2.1). Catalysed by purine-nucleoside phosphorylase: deoD.

This pathway is Nicotinate and nicotinamide metabolism - Sporosarcina jeotgali.
KEGG pathway sjt00760
Class: Metabolism > Metabolism of cofactors and vitamins
